Polyketide sugar unit biosynthesis in Frankia sp. (strain EAN1pec)
Subsystem of Path2Models BMID000000140588, a genome-scale metabolic model of Frankia sp. (strain EAN1pec). It holds 4 reactions and 16 genes.
The model assigns no subsystems; reactions are grouped by the KEGG pathway of their KEGG reaction, so a group may be only a fragment of its pathway. Arrows are two-way because the pipeline did not curate directions.

- H(+) + dTDP-4-dehydro-6-deoxy-L-mannose(2-) + NADPH <-> NADP(+) + dTDP-6-deoxy-beta-L-mannose in the intracellular. dTDP-6-deoxy-L-talose:NADP+ 4-oxidoreductase (EC 1.1.1.133, 1.1.1.134), encoded by Franean1_5203 or Franean1_5899 or MetaCyc_GHPI_4042_MONOMER or MetaCyc_GHPI_5223_MONOMER or MetaCyc_GHPI_5926_MONOMER.
- dTDP-4-dehydro-6-deoxy-L-mannose(2-) <-> dTDP-4-dehydro-6-deoxy-alpha-D-glucose in the intracellular. dTDP-4-dehydro-6-deoxy-D-glucose 3,5-epimerase (EC 5.1.3.13), encoded by Franean1_0761 or Franean1_0789 or Franean1_0979 or MetaCyc_GHPI_800_MONOMER or MetaCyc_GHPI_992_MONOMER.
- H2O + dTDP-4-dehydro-6-deoxy-alpha-D-glucose <-> dTDP-alpha-D-glucose in the intracellular. dTDPglucose 4,6-hydro-lyase (EC 4.2.1.46), encoded by Franean1_1674 or Franean1_2097 or Franean1_6288 or MetaCyc_GHPI_2118_MONOMER.
- H(+) + diphosphate(3-) + dTDP-alpha-D-glucose <-> H(+) + dTTP(3-) + alpha-D-glucose 1-phosphate(2-) in the intracellular. dTTP:alpha-D-glucose-1-phosphate thymidylyltransferase (EC 2.7.7.24, 2.7.7.33), encoded by Franean1_5901 or MetaCyc_GHPI_5928_MONOMER.